Methylglyoxal degradation in Diplocarpon coronariae

Class: Secondary metabolite metabolism. Proteins placed by automatic annotation (unreviewed entries).

Sub-pathway: (R)-lactate from methylglyoxal
Step 1 of 2: lactoylglutathione lyase (EC 4.4.1.5). Genes: B2J93_3071 (A0A218ZJ13)
  (R)-S-lactoylglutathione = methylglyoxal + glutathione [RHEA:19069]
Step 2 of 2: hydroxyacylglutathione hydrolase (EC 3.1.2.6). Genes: B2J93_2049 (A0A218ZJ69)
  an S-(2-hydroxyacyl)glutathione + H2O = a 2-hydroxy carboxylate + glutathione + H(+) [RHEA:21864]
